Organism: Oryza meridionalis. Proteins placed by automatic annotation (unreviewed entries).

Member: tRNA (guanine(46)-N(7))-methyltransferase (EC 2.1.1.33). Genes: OMERI06G10390 (A0A0E0DZM8)
  guanosine(46) in tRNA + S-adenosyl-L-methionine = N(7)-methylguanosine(46) in tRNA + S-adenosyl-L-homocysteine [RHEA:42708]

Pathway: N(7)-methylguanine-tRNA biosynthesis (trna modification) in Oryza meridionalis.
